# Arginine and proline metabolism - Geobacillus zalihae
KEGG pathway gza00330
Organism: Geobacillus zalihae (Prokaryotes > Bacteria > Bacilli > Geobacillus)
Projected from a reference pathway through KEGG orthologs, so not all of it need apply to this organism.
Class: Metabolism > Amino acid metabolism

## Polyamine biosynthesis, arginine => agmatine => putrescine => spermidine (module M00133, complete in this genome)
Step 1: L-Arginine => Agmatine. L-Arginine <=> Agmatine + CO2 (R00566, EC 4.1.1.19). Catalysed by arginine decarboxylase: IC807_00985.
Step 2: Agmatine => Putrescine. Agmatine + H2O <=> Putrescine + Urea (R01157, EC 3.5.3.11). Catalysed by agmatinase: speB (IC807_13045).
Step 3: New starting compound: S-Adenosyl-L-methionine => S-Adenosylmethioninamine. S-Adenosyl-L-methionine + H+ <=> S-Adenosylmethioninamine + CO2 (R00178, EC 4.1.1.50). Catalysed by S-adenosylmethionine decarboxylase: speD (IC807_02810), IC807_09845.
Step 4: S-Adenosylmethioninamine + Putrescine => Spermidine. S-Adenosylmethioninamine + Putrescine <=> 5'-Methylthioadenosine + Spermidine (R01920, EC 2.5.1.16). Catalysed by spermidine synthase: speE (IC807_04800), speE (IC807_13050).

## Proline metabolism (module M00972, complete in this genome)
Step 1: L-Ornithine <=> L-Glutamate 5-semialdehyde. L-Ornithine + 2-Oxoglutarate <=> L-Glutamate 5-semialdehyde + L-Glutamate (R00667, EC 2.6.1.13). Catalysed by ornithine--oxo-acid transaminase: IC807_14485.
Step 2: L-Glutamate 5-semialdehyde <=> (S)-1-Pyrroline-5-carboxylate. L-Glutamate 5-semialdehyde <=> (S)-1-Pyrroline-5-carboxylate + H2O (R03314). Non-enzymatic.
Step 3: (S)-1-Pyrroline-5-carboxylate <=> L-Proline. L-Proline + NAD+ <=> (S)-1-Pyrroline-5-carboxylate + NADH + H+ (R01248, EC 1.5.1.2). Catalysed by pyrroline-5-carboxylate reductase: proI (IC807_07760). Alternatively: L-Proline + NADP+ <=> (S)-1-Pyrroline-5-carboxylate + NADPH + H+ (R01251, EC 1.5.1.2). Catalysed by pyrroline-5-carboxylate reductase: proI.
Step 4: L-Proline => (S)-1-Pyrroline-5-carboxylate. L-Proline + Quinone <=> (S)-1-Pyrroline-5-carboxylate + Hydroquinone (R01253, EC 1.5.5.2). Catalysed by proline dehydrogenase: IC807_11205.

## Proline biosynthesis, glutamate => proline (module M00015, complete in this genome)
Step 1: L-Glutamate => L-Glutamyl 5-phosphate. ATP + L-Glutamate <=> ADP + L-Glutamyl 5-phosphate (R00239, EC 2.7.2.11). Catalysed by glutamate 5-kinase: IC807_06220.
Step 2: L-Glutamyl 5-phosphate => L-Glutamate 5-semialdehyde. L-Glutamate 5-semialdehyde + Orthophosphate + NADP+ <=> L-Glutamyl 5-phosphate + NADPH + H+ (R03313, EC 1.2.1.41). Catalysed by glutamate-5-semialdehyde dehydrogenase: IC807_06225.
Step 3: L-Glutamate 5-semialdehyde <=> (S)-1-Pyrroline-5-carboxylate. L-Glutamate 5-semialdehyde <=> (S)-1-Pyrroline-5-carboxylate + H2O (R03314). Non-enzymatic.
Step 4: (S)-1-Pyrroline-5-carboxylate <=> L-Proline. Reaction R01251 (proI), as in step 3 of module M00972.

## Further reactions
  N4-Acetylaminobutanal => 4-Acetamidobutanoate. N4-Acetylaminobutanal + NAD+ + H2O <=> 4-Acetamidobutanoate + NADH + H+ (R05050, EC 1.2.1.3). Catalysed by aldehyde dehydrogenase (NAD+): IC807_03410, IC807_06170.
  L-Glutamate 5-semialdehyde => L-Glutamate. L-Glutamate 5-semialdehyde + NADP+ + H2O <=> L-Glutamate + NADPH + H+ (R13148, EC 1.2.1.88). Catalysed by 1-pyrroline-5-carboxylate dehydrogenase: pruA (IC807_14480).
  L-Arginine => L-Ornithine. L-Arginine + H2O <=> L-Ornithine + Urea (R00551, EC 3.5.3.1). Catalysed by arginase: rocF (IC807_14390).
  N(omega)-Hydroxyarginine => Nitric oxide. 2 N(omega)-Hydroxyarginine + Reduced flavodoxin + 2 Oxygen <=> 2 L-Citrulline + 2 Nitric oxide + Oxidized flavodoxin + 2 H2O (R11713, EC 1.14.14.47). Catalysed by nitric-oxide synthase, bacterial: IC807_04430.
  L-Arginine => N(omega)-Hydroxyarginine. 2 L-Arginine + 2 Reduced flavodoxin + 2 Oxygen <=> 2 N(omega)-Hydroxyarginine + 2 Oxidized flavodoxin + 2 H2O (R11712, EC 1.14.14.47). Catalysed by nitric-oxide synthase, bacterial: IC807_04430.
  4-Aminobutyraldehyde => 4-Aminobutanoate. 4-Aminobutyraldehyde + NADP+ + H2O <=> 4-Aminobutanoate + NADPH + H+ (R01986, EC 1.2.1.3). Catalysed by aldehyde dehydrogenase (NAD+): IC807_03410, IC807_06170.
  4-Aminobutyraldehyde => 4-Aminobutanoate. 4-Aminobutyraldehyde + NAD+ + H2O <=> 4-Aminobutanoate + NADH + H+ (R02549, EC 1.2.1.3). Catalysed by aldehyde dehydrogenase (NAD+): IC807_03410, IC807_06170.
  L-Glutamate 5-semialdehyde => L-Glutamate. L-Glutamate 5-semialdehyde + NAD+ + H2O <=> L-Glutamate + NADH + H+ (R00245, EC 1.2.1.88). Catalysed by 1-pyrroline-5-carboxylate dehydrogenase: pruA.
  (S)-1-Pyrroline-5-carboxylate => L-Glutamate. (S)-1-Pyrroline-5-carboxylate + NAD+ + 2 H2O <=> L-Glutamate + NADH + H+ (R00707, EC 1.2.1.88). Catalysed by 1-pyrroline-5-carboxylate dehydrogenase: pruA.
  L-1-Pyrroline-3-hydroxy-5-carboxylate => Hydroxyproline. Hydroxyproline + NAD+ <=> L-1-Pyrroline-3-hydroxy-5-carboxylate + NADH + H+ (R03291, EC 1.5.1.2). Catalysed by pyrroline-5-carboxylate reductase: proI.
  L-1-Pyrroline-3-hydroxy-5-carboxylate => Hydroxyproline. Hydroxyproline + NADP+ <=> L-1-Pyrroline-3-hydroxy-5-carboxylate + NADPH + H+ (R03293, EC 1.5.1.2). Catalysed by pyrroline-5-carboxylate reductase: proI.
  L-4-Hydroxyglutamate semialdehyde => L-erythro-4-Hydroxyglutamate. L-erythro-4-Hydroxyglutamate + NADH + H+ <=> L-4-Hydroxyglutamate semialdehyde + NAD+ + H2O (R05051, EC 1.2.1.88). Catalysed by 1-pyrroline-5-carboxylate dehydrogenase: pruA.
  L-erythro-4-Hydroxyglutamate => (4R)-4-Hydroxy-2-oxoglutarate. L-erythro-4-Hydroxyglutamate + 2-Oxoglutarate <=> (4R)-4-Hydroxy-2-oxoglutarate + L-Glutamate (R05052, EC 2.6.1.1). Catalysed by aspartate aminotransferase: IC807_07020.
  L-erythro-4-Hydroxyglutamate => (4R)-4-Hydroxy-2-oxoglutarate. D-Aspartate + (4R)-4-Hydroxy-2-oxoglutarate <=> Oxaloacetate + L-erythro-4-Hydroxyglutamate (R05053, EC 2.6.1.21). Catalysed by D-alanine transaminase: dat (IC807_16910).
  L-1-Pyrroline-3-hydroxy-5-carboxylate => L-erythro-4-Hydroxyglutamate. L-1-Pyrroline-3-hydroxy-5-carboxylate + NAD+ + 2 H2O <=> L-erythro-4-Hydroxyglutamate + NADH + H+ (R04444, EC 1.2.1.88). Catalysed by 1-pyrroline-5-carboxylate dehydrogenase: pruA.
  L-1-Pyrroline-3-hydroxy-5-carboxylate => L-erythro-4-Hydroxyglutamate. L-1-Pyrroline-3-hydroxy-5-carboxylate + NADP+ + 2 H2O <=> L-erythro-4-Hydroxyglutamate + NADPH + H+ (R04445, EC 1.2.1.88). Catalysed by 1-pyrroline-5-carboxylate dehydrogenase: pruA.

## Other genes on the map
  IC807_15060: flavin monoamine oxidase family protein [K03334; EC 1.4.3.2]

## Modules complete in this genome
  Polyamine biosynthesis, arginine => agmatine => putrescine => spermidine (M00133)
  Proline biosynthesis, glutamate => proline (M00015)
  Proline degradation, proline => glutamate (M00970)
  Proline metabolism (M00972)
